# Protein homeostasis > proteolysis > cysteine-type peptidase activities

Organism: Marchantia polymorpha
Source: MapMan bin assignment (MapMan store resource 538)

Protein homeostasis > proteolysis > cysteine-type peptidase activities > C1-class protease (Papain) (9):
mapoly0029s0062, mapoly0032s0066, mapoly0058s0002, mapoly0083s0026, mapoly0117s0049, mapoly0122s0009, mapoly0135s0002, mapoly0148s0031, mapoly0161s0004

Protein homeostasis > proteolysis > cysteine-type peptidase activities > C2-class calcium-activated protease (Phytocalpain) (2):
- mapoly0026s0090
- mapoly0026s0110

Protein homeostasis > proteolysis > cysteine-type peptidase activities > C13-class asparaginyl endopeptidase (Legumain) (1):
- mapoly0029s0102

Protein homeostasis > proteolysis > cysteine-type peptidase activities > C15-class pyrrolidone-carboxylate peptidase (1):
mapoly0015s0188

Protein homeostasis > proteolysis > cysteine-type peptidase activities > C26-class gamma-glutamyl peptidase (2):
mapoly0071s0064 mapoly0045s0032

Protein homeostasis > proteolysis > cysteine-type peptidase activities > C50-class protease separase (AESP) (1):
mapoly0118s0005

Protein homeostasis > proteolysis > cysteine-type peptidase activities > C97-class peptidase (PPPDE) (4):
- mapoly0065s0002
- mapoly0015s0018
- mapoly0051s0047
- mapoly0011s0028

Identifier: 19.4.1
Parent bin: Protein homeostasis > proteolysis
Child terms with annotated genes: Protein homeostasis > proteolysis > cysteine-type peptidase activities > C1-class protease (Papain) (9); Protein homeostasis > proteolysis > cysteine-type peptidase activities > C2-class calcium-activated protease (Phytocalpain) (2); Protein homeostasis > proteolysis > cysteine-type peptidase activities > C13-class asparaginyl endopeptidase (Legumain) (1); Protein homeostasis > proteolysis > cysteine-type peptidase activities > C15-class pyrrolidone-carboxylate peptidase (1); Protein homeostasis > proteolysis > cysteine-type peptidase activities > C26-class gamma-glutamyl peptidase (2); Protein homeostasis > proteolysis > cysteine-type peptidase activities > C50-class protease separase (AESP) (1); Protein homeostasis > proteolysis > cysteine-type peptidase activities > C97-class peptidase (PPPDE) (4)
